Path2Models BMID000000141435: Glyoxylate and dicarboxylate metabolism
Organism: Leishmania infantum JPCM5
12 reactions and 19 genes.
The model assigns no subsystems; reactions are grouped by the KEGG pathway of their KEGG reaction, so a group may be only a fragment of its pathway. Arrows are two-way because the pipeline did not curate directions.

reaction | equation | compartment | EC | gene rule | PMID
MNXR30609_i: isocitrate hydro-lyase (cis-aconitate-forming) | H2O + cis-aconitate(3-) <-> isocitrate(3-) | intracellular | 4.2.1.3 | LINJ_18_0510 | -
MNXR443_i: citrate hydro-lyase (cis-aconitate-forming) | H2O + cis-aconitate(3-) <-> citrate | intracellular | 4.2.1.3, 4.2.1.4 | LINJ_18_0510 | -
MNXR1298_i: acetyl-CoA:oxaloacetate C-acetyltransferase (thioester-hydrolysing) | H2O + acetyl-CoA(4-) + oxaloacetate <-> H(+) + CoA + citrate | intracellular | 2.3.3.1, 2.3.3.3, 4.1.3.7 | LINJ_18_0690 or LINJ_18_0700 | -
MNXR32767_i: L-Glutamate:ammonia ligase (ADP-forming) | H(+) + L-glutamine zwitterion + ADP + phosphate <-> NH4(+) + ATP + L-glutamate | intracellular | 6.3.1.2 | LINJ_06_0370 | -
MNXR2758_i: glycine synthase | glycine + (6S)-5,6,7,8-tetrahydrofolate + NAD(+) <-> NADH(2-) + CO(2) + NH4(+) + (6R)-5,10-methylenetetrahydrofolate | intracellular | 1.4.4.2, 1.8.1.4, 2.1.2.10 | GCVH [LINJ_35_4790] or GCVT1 [LINJ_36_3990] or GCVT-2 [LINJ_36_4000] | -
MNXR2619_i: 5,10-Methylenetetrahydrofolate:glycine hydroxymethyltransferase | (6R)-5,10-methylenetetrahydrofolate + H2O + glycine <-> L-serine + (6S)-5,6,7,8-tetrahydrofolate | intracellular | 2.1.2.1 | SHMT-S [LINJ_14_1400] or SHMT-L [LINJ_28_2530] or GCVT1 [LINJ_36_3990] or GCVT-2 [LINJ_36_4000] | -
MNXR5465_i: L-Serine:glyoxylate aminotransferase | L-serine + glyoxylate <-> glycine + 3-hydroxypyruvate | intracellular | 2.6.1.45 | SHMT-S [LINJ_14_1400] or SHMT-L [LINJ_28_2530] | -
MNXR3464_i: (S)-malate:NAD+ oxidoreductase | H(+) + NADH(2-) + oxaloacetate <-> NAD(+) + (S)-malate | intracellular | 1.1.1.299, 1.1.1.37, 1.1.1.38 | LINJ_19_0710 or cMDH [LINJ_28_3090] or LINJ_34_0140 or LINJ_34_0150 or LINJ_34_0160 or mMDH [LINJ_34_0170] | -
MNXR3604_i: (R)-Methylmalonyl-CoA CoA-carbonylmutase | succinyl-CoA(5-) <-> (R)-methylmalonyl-CoA(5-) | intracellular | 5.4.99.2 | LINJ_27_0310 | -
MNXR3601_i: Methylmalonyl-CoA epimerase | (R)-methylmalonyl-CoA(5-) <-> (S)-methylmalonyl-CoA(5-) | intracellular | 5.1.99.1 | LINJ_26_0030 | -
MNXR4384_i: Propanoyl-CoA:carbon-dioxide ligase (ADP-forming) | H(+) + (S)-methylmalonyl-CoA(5-) + ADP + phosphate <-> ATP + bicarbonate + propionyl-CoA(4-) | intracellular | 6.4.1.3 | LINJ_01_0050 or LINJ_28_0260 | -
MNXR61288_i: (2S)-ethylmalonyl-CoA epimerase | (2S)-ethylmalonyl-CoA <-> (S)-ethylmalonyl-CoA | intracellular | 5.1.99.1 | LINJ_26_0030 | -